A KEGG organism pathway
Organism: Thrips palmi (melon thrips) (Eukaryotes > Animals > Insects > other Insecta)
The steps and any description are KEGG's general ones. This genome's genes are matched to them by orthology.

[Genes]
  117644725: 3 beta-hydroxysteroid dehydrogenase/Delta 5-->4-isomerase [K00070; EC 1.1.1.145, 5.3.3.1]
  Sptr (117649858): sepiapterin reductase isoform X1 [K00072; EC 1.1.1.153]
  Dhpr (117646974): dihydropteridine reductase isoform X1 [K00357; EC 1.5.1.34]
  ple (117653756): tyrosine 3-monooxygenase isoform X1 [K00501; EC 1.14.16.2]
  Pi3K92E (117649659): phosphatidylinositol 4,5-bisphosphate 3-kinase catalytic subunit delta isoform [K00922; EC 2.7.1.153]
  117640980: lipase 3-like [K01052; EC 3.1.1.13]
  117641210: lipase 3-like [K01052; EC 3.1.1.13]
  117641871: lipase 3-like [K01052; EC 3.1.1.13]
  117642304: lipase 3-like [K01052; EC 3.1.1.13]
  117642306: lipase 1-like isoform X1 [K01052; EC 3.1.1.13]
  117643705: lipase 3-like [K01052; EC 3.1.1.13]
  117644475: lipase 3-like [K01052; EC 3.1.1.13]
  117644691: lipase 3-like [K01052; EC 3.1.1.13]
  117647702: lipase 1-like [K01052; EC 3.1.1.13]
  117650649: lipase 3-like [K01052; EC 3.1.1.13]
  117650650: lipase 3-like [K01052; EC 3.1.1.13]
  117651240: lipase 1-like isoform X1 [K01052; EC 3.1.1.13]
  117651274: lipase 3-like [K01052; EC 3.1.1.13]
  117654232: lipase 3-like isoform X1 [K01052; EC 3.1.1.13]
  117645894: neuroendocrine convertase 1-like [K01359; EC 3.4.21.93]
  Pu (117639488): GTP cyclohydrolase 1 isoform X1 [K01495; EC 3.5.4.16]
  117642684: aromatic-L-amino-acid decarboxylase isoform X1 [K01593; EC 4.1.1.28, 4.1.1.105]
  117643101: aromatic-L-amino-acid decarboxylase-like [K01593; EC 4.1.1.28, 4.1.1.105]
  purple (117644579): 6-pyruvoyl tetrahydrobiopterin synthase [K01737; EC 4.2.3.12, 4.1.2.50]
  117644580: 6-pyruvoyl tetrahydrobiopterin synthase-like [K01737; EC 4.2.3.12, 4.1.2.50]
  Pi3K21B (117651645): phosphatidylinositol 3-kinase regulatory subunit alpha isoform X1 [K02649]
  117640178: heat shock 70 kDa protein cognate 4-like [K03283]
  117641018: ribosome-associated molecular chaperone SSB1-like [K03283]
  117641868: heat shock 70 kDa protein II-like isoform X1 [K03283]
  117641869: heat shock 70 kDa protein II-like isoform X1 [K03283]
  117641870: heat shock cognate 71 kDa protein-like [K03283]
  117647546: heat shock 70 kDa protein cognate 4 [K03283]
  117648478: chaperone protein DnaK-like [K03283]
  117648480: chaperone protein DnaK-like [K03283]
  117648682: heat shock 70 kDa protein-like [K03283]
  117650314: heat shock 70 kDa protein cognate 2-like isoform X1 [K03283]
  117651324: heat shock 70 kDa protein II-like [K03283]
  117652813: heat shock 70 kDa protein-like isoform X1 [K03283]
  117652815: heat shock 70 kDa protein II-like isoform X1 [K03283]
  117653245: heat shock 70 kDa protein cognate 4-like isoform X1 [K03283]
  117654448: heat shock protein 70 A1-like [K03283]
  117654487: heat shock protein 68-like [K03283]
  117654546: heat shock protein 70 A1-like [K03283]
  Hsp83 (117641181): heat shock protein 83 [K04079]
  117640044: adrenergic receptor alpha-1A [K04135]
  Dop2R (117654382): dopamine receptor D2 [K04145]
  117650467: tachykinin receptor 3 [K04224]
  117639959: lutropin-choriogonadotropic hormone receptor-like [K04249]
  117648464: gonadotropin-releasing hormone receptor [K04280]
  117652851: guanine nucleotide-binding protein subunit gamma-1-like [K04347]
  Dsor1 (117645021): dual specificity mitogen-activated protein kinase kinase dSOR1 [K04368; EC 2.7.12.2]
  hop (117648278): tyrosine-protein kinase hopscotch [K04447; EC 2.7.10.2]
  Jra (117648238): transcription factor AP-1 [K04448]
  Akt (117640730): RAC serine/threonine-protein kinase [K04456; EC 2.7.11.1]
  nej (117648496): histone acetyltransferase p300 [K04498; EC 2.3.1.48]
  Med (117647197): mothers against decapentaplegic homolog 4 [K04501]
  Galphao (117647974): guanine nucleotide-binding protein G(o) subunit alpha [K04534]
  Gbeta13F (117643270): guanine nucleotide-binding protein G(I)/G(S)/G(T) subunit beta-1 [K04536]
  Gbeta5 (117648583): guanine nucleotide-binding protein subunit beta-5a [K04539]
  Ggamma30A (117645963): guanine nucleotide-binding protein G(I)/G(S)/G(O) subunit gamma-13 [K04547]
  117646269: diuretic hormone receptor-like isoform X1 [K04578]
  Galphai (117639264): guanine nucleotide-binding protein G(i) subunit alpha [K04630]
  Galphas (117645846): guanine nucleotide-binding protein G(s) subunit alpha [K04632]
  117649992: guanine nucleotide-binding protein G(q) subunit alpha isoform X1 [K04634]
  117642070: nuclear receptor corepressor 2-like [K04650]
  put (117640845): activin receptor type-2A [K04670; EC 2.7.11.30]
  sax (117654434): activin receptor type-1 [K04675; EC 2.7.11.30]
  117649715: cytokine inducible SH2-containing protein [K04701]
  117651643: voltage-dependent calcium channel L type alpha-1C [K04850]
  Ca-alpha1T (117646262): voltage-dependent calcium channel T type alpha-1G [K04854]
  slo (117647237): potassium large conductance calcium-activated channel subfamily M alpha member 1 [K04936]
  117641970: uncharacterized protein LOC117641970 [K05087; EC 2.7.10.1]
  Nmdar1 (117646518): glutamate receptor ionotropic, NMDA 1 [K05208]
  117644748: glutamate receptor ionotropic, NMDA 3B [K05214]
  117653051: arginine vasopressin [K05242]
  117650445: uncharacterized protein LOC117650445 [K05459]
  117643273: 1-phosphatidylinositol 4,5-bisphosphate phosphodiesterase-like isoform X1 [K05858; EC 3.1.4.11]
  norpA (117643539): 1-phosphatidylinositol 4,5-bisphosphate phosphodiesterase isoform X1 [K05858; EC 3.1.4.11]
  Plc21C (117654426): 1-phosphatidylinositol 4,5-bisphosphate phosphodiesterase classes I and II isoform X1 [K05858; EC 3.1.4.11]
  CrebB (117645726): cyclic AMP-responsive element-binding protein 1 [K05870]
  HDAC1 (117651380): histone deacetylase HDAC1 [K06067; EC 3.5.1.98]
  Hsl (117644556): hormone-sensitive lipase [K07188; EC 3.1.1.79]
  SREBP (117650507): sterol regulatory element-binding protein 1 [K07197]
  Tor (117646869): serine/threonine-protein kinase mTOR [K07203; EC 2.7.11.1]
  117640706: tubulin beta chain-like isoform X1 [K07375]
  117640707: tubulin beta chain-like [K07375]
  117642508: tubulin beta-4B chain-like [K07375]
  117646068: tubulin beta-4B chain-like [K07375]
  117648265: tubulin beta-1 chain isoform X1 [K07375]
  117652541: tubulin beta chain-like [K07375]
  117654500: tubulin beta-1 chain-like [K07375]
  rut (117645669): Ca(2+)/calmodulin-responsive adenylate cyclase isoform X1 [K08041; EC 4.6.1.1]
  117639687: adenylate cyclase type 3-like [K08043; EC 4.6.1.1]
  117643971: adenylyl cyclase 78C-like [K08045; EC 4.6.1.1]
  Ac13E (117647999): adenylate cyclase type 9 [K08049; EC 4.6.1.1]
  kar (117652198): monocarboxylate transporter 10 isoform X1 [K08187]
  Hr38 (117639704): nuclear receptor subfamily 4 group A member 2 [K08558]
  117641998: nuclear receptor coactivator 3-like isoform X1 [K09101; EC 2.3.1.48]
  117644136: homeobox protein Nkx-2.1 [K09342]
  Lim3 (117642199): LIM homeobox protein 3/4 [K09374]
  117643697: forkhead box protein L2-like isoform X1 [K09405]
  117641607: signal transducer and activator of transcription 5B-like isoform X1 [K11224]
  117646291: uncharacterized protein LOC117646291 [K12473]
  117641325: estradiol 17-beta-dehydrogenase 8 [K13370; EC 1.1.1.62, 1.1.1.239]
  Duox (117640823): dual oxidase [K13411; EC 1.6.3.1, 1.11.1.-]
  MED1 (117645941): mediator of RNA polymerase II transcription subunit 1 [K15144]
  chico (117647689): mucin-12 isoform X1 [K16172]
  117652381: leucine-rich repeat-containing G-protein coupled receptor 6-like [K17256]
  grn (117654096): GATA-binding protein 2 [K17894]
  Actbeta (117643739): inhibin beta B chain [K22687]

This pathway is map04900 - Thrips palmi (melon thrips).
KEGG pathway tpal04900
